# Quorum sensing - Paenibacillus peoriae
KEGG pathway ppeo02024
Organism: Paenibacillus peoriae (Prokaryotes > Bacteria > Bacilli > Paenibacillus)
Derived from the reference map by orthology, which does not show that the pathway is active here.
Class: Cellular Processes > Cellular community - prokaryotes

Quorum sensing (QS) is a regulatory system that allows bacteria to share information about cell density and adjust gene expression accordingly. All QS bacteria produce and release chemical signal molecules called autoinducers (AIs) that increase in concentration as a function of cell density. The most commonly studied AIs belong to one of the following three categories: acylated homoserine lactones, also referred to as AI-1, used by Gram-negative bacteria; peptide signals, used by Gram-positive bacteria; and AI-2, used by both Gram-negative and Gram-positive bacteria. QS can be divided into at least 4 steps: production of AIs by the bacterial cell; release of AIs, either actively or passively, into the surrounding environment; recognition of AIs by specific receptors; and leading to changes in gene regulation once they exceed a threshold concentration. The processes controlled by QS include virulence, competence, conjugation, antibiotic production, motility, sporulation, and biofilm formation.

Interactions and regulation (reference wiring, genes placed by orthology):
- Key: -> activation, -| inhibition, => induced expression, =| repressed expression, --- binding, -+- dissociation, ..> indirect effect, -/- lost interaction, ... state change.
- ABE82_02735 [luxS] is linked to R-THMF (relation type not given)
- ABE82_00700 [spo0F] -> ABE82_15440 [spo0A] (phosphorylation)
- ABE82_19295 [spo0B] -> ABE82_15440 [spo0A] (phosphorylation)

Genes:
- ABE82_02735: S-ribosylhomocysteinase [K07173; EC 4.4.1.21]
- ABE82_14335: RNA-binding protein Hfq [K03666]
- ABE82_15000: anthranilate synthase [K01657; EC 4.1.3.27]
- ABE82_13170: XRE family transcriptional regulator [K07667]
- ABE82_24105: spermidine/putrescine ABC transporter substrate-binding protein [K02055]
- ABE82_25750: ABC transporter substrate-binding protein [K02055]
- ABE82_24090: spermidine/putrescine ABC transporter ATP-binding protein [K02053]
- ABE82_25760: polyamine ABC transporter permease [K02053]
- ABE82_25745: ABC transporter permease [K02054]
- ABE82_24095: spermidine/putrescine ABC transporter permease [K02054]
- ABE82_24085: spermidine/putrescine ABC transporter ATP-binding protein [K02052]
- ABE82_25755: ABC transporter [K02052]
- ABE82_14430: beta-lactamase [K13075; EC 3.1.1.81]
- ABE82_13725: N-acyl homoserine lactonase [K13075; EC 3.1.1.81]
- ABE82_01255: pectate lyase [K01728; EC 4.2.2.2]
- ABE82_18485: pectate lyase [K01728; EC 4.2.2.2]
- ABE82_00395: peptide synthetase [K01897; EC 6.2.1.3]
- ABE82_25150: Crp/Fnr family transcriptional regulator [K10914]
- ABE82_03090: endoglucanase [K01218; EC 3.2.1.78]
- ABE82_05975: glycosyl hydrolase [K01218; EC 3.2.1.78]
- ABE82_16445: glycosyl hydrolase [K01218; EC 3.2.1.78]
- ABE82_12475: beta-mannosidase [K01218; EC 3.2.1.78]
- ABE82_20505: endoglucanase [K01218; EC 3.2.1.78]
- ABE82_22930: beta-mannosidase [K01218; EC 3.2.1.78]
- ABE82_21790: GTP cyclohydrolase [K01497; EC 3.5.4.25]
- ABE82_21785: 5-amino-6-(5-phosphoribosylamino)uracil reductase [K11752; EC 3.5.4.26, 1.1.1.193]
- ABE82_23525: membrane protein [K09936]
- ABE82_23535: membrane protein [K09936]
- ABE82_12615: membrane protein [K09936]
- ABE82_07565: hypothetical protein [K07813]
- ABE82_09790: accessory gene regulator AgrB [K07813]
- ABE82_04785: ABC transporter substrate-binding protein [K15580]
- ABE82_16790: peptide-binding protein [K15580]
- ABE82_16785: peptide ABC transporter permease [K15581]
- ABE82_04795: peptide ABC transporter permease [K15581]
- ABE82_16780: diguanylate cyclase [K15582]
- ABE82_04790: diguanylate cyclase [K15582]
- ABE82_18490: peptide ABC transporter ATP-binding protein [K15583]
- ABE82_16775: peptide ABC transporter ATP-binding protein [K10823]
- ABE82_01365: peptide ABC transporter substrate-binding protein [K02035]
- ABE82_02045: ABC transporter substrate-binding protein [K02035]
- ABE82_05835: peptide ABC transporter substrate-binding protein [K02035]
- ABE82_13835: ABC transporter substrate-binding protein [K02035]
- ABE82_14715: peptide ABC transporter substrate-binding protein [K02035]
- ABE82_13385: ABC transporter substrate-binding protein [K02035]
- ABE82_25830: ABC transporter substrate-binding protein [K02035]
- ABE82_25005: peptide ABC transporter substrate-binding protein [K02035]
- ABE82_17900: peptide ABC transporter substrate-binding protein [K02035]
- ABE82_11130: ABC transporter substrate-binding protein [K02035]
- ABE82_21970: peptide ABC transporter substrate-binding protein [K02035]
- ABE82_01370: peptide permease [K02033]
- ABE82_02035: peptide ABC transporter permease [K02033]
- ABE82_13830: peptide ABC transporter permease [K02033]
- ABE82_14710: peptide ABC transporter permease [K02033]
- ABE82_13390: nickel transporter permease NikB [K02033]
- ABE82_25825: diguanylate cyclase [K02033]
- ABE82_17910: peptide ABC transporter permease [K02033]
- ABE82_11135: diguanylate cyclase [K02033]
- ABE82_21965: ABC transporter permease [K02033]
- ABE82_05840: peptide ABC transporter permease [K02033]
- ABE82_01375: peptide ABC transporter permease [K02034]
- ABE82_02040: peptide ABC transporter permease [K02034]
- ABE82_05845: peptide ABC transporter permease [K02034]
- ABE82_13825: D-ala-D-ala transporter subunit [K02034]
- ABE82_14705: nickel ABC transporter permease [K02034]
- nikC (ABE82_13395): nickel transporter permease NikC [K02034]
- ABE82_25820: peptide ABC transporter permease [K02034]
- ABE82_17905: peptide ABC transporter permease [K02034]
- ABE82_11140: peptide ABC transporter permease [K02034]
- ABE82_21960: peptide ABC transporter permease [K02034]
- ABE82_14700: peptide ABC transporter ATPase [K02031]
- ABE82_13400: peptide ABC transporter ATPase [K02031]
- ABE82_13820: peptide ABC transporter ATPase [K02031]
- ABE82_24990: ABC transporter ATPase [K02031]
- ABE82_17885: peptide ABC transporter ATP-binding protein [K02031]
- ABE82_25815: peptide ABC transporter ATPase [K02031]
- ABE82_11145: peptide ABC transporter ATPase [K02031]
- ABE82_02025: peptide ABC transporter ATPase [K02031]
- ABE82_21955: peptide ABC transporter ATP-binding protein [K02031]
- ABE82_25810: peptide ABC transporter substrate-binding protein [K02032]
- ABE82_02030: peptide ABC transporter substrate-binding protein [K02032]
- ABE82_11150: peptide ABC transporter substrate-binding protein [K02032]
- ABE82_21950: peptide ABC transporter substrate-binding protein [K02032]
- ABE82_01385: peptide ABC transporter substrate-binding protein [K02032]
- ABE82_14695: ABC transporter [K02032]
- ABE82_17880: peptide ABC transporter substrate-binding protein [K02032]
- ABE82_25930: membrane protein [K03217]
- ABE82_11640: OxaA precursor [K03217]
- ABE82_22615: preprotein translocase subunit SecE [K03073]
- ABE82_00985: preprotein translocase subunit SecG [K03075]
- ABE82_22445: preprotein translocase subunit SecY [K03076]
- ABE82_19150: preprotein translocase subunit YajC [K03210]
- secA (ABE82_23065): preprotein translocase subunit SecA [K03070; EC 7.4.2.8]
- ABE82_09875: cell division protein FtsY [K03110]
- ABE82_09890: signal recognition particle [K03106; EC 3.6.5.4]
- ABE82_23245: chemotaxis protein CheY [K07692]
- ABE82_00700: CheY-like receiver protein [K02490]
- ABE82_19295: sporulation protein [K06375; EC 2.7.-.-]
- ABE82_15440: chemotaxis protein CheY [K07699]
- ABE82_08710: hypothetical protein [K20483; EC 3.13.2.4]
- ABE82_08720: hypothetical protein [K20484; EC 3.13.2.4]
- ABE82_08715: hypothetical protein [K20485]
